Dimethylallyl diphosphate biosynthesis in Neisseria weixii

Class: Isoprenoid biosynthesis. Proteins placed by automatic annotation (unreviewed entries).

Sub-pathway: dimethylallyl diphosphate from (2E)-4-hydroxy-3-methylbutenyl diphosphate
Step 1 of 1: 4-hydroxy-3-methylbut-2-enyl diphosphate reductase (EC 1.17.7.4). Genes: ispH (EGK74_00400, A0A3N4NH73)
  isopentenyl diphosphate + 2 oxidized [2Fe-2S]-[ferredoxin] + H2O = (2E)-4-hydroxy-3-methylbut-2-enyl diphosphate + 2 reduced [2Fe-2S]-[ferredoxin] + 2 H(+) [RHEA:24488]
  dimethylallyl diphosphate + 2 oxidized [2Fe-2S]-[ferredoxin] + H2O = (2E)-4-hydroxy-3-methylbut-2-enyl diphosphate + 2 reduced [2Fe-2S]-[ferredoxin] + 2 H(+) [RHEA:24825]
